Gluconeogenesis in Marininema halotolerans

Class: Carbohydrate biosynthesis. Proteins placed by automatic annotation (unreviewed entries).

Member: glucose-6-phosphate isomerase (EC 5.3.1.9). Genes: pgi (SAMN05444972_10393, A0A1I6QE27)
  alpha-D-glucose 6-phosphate = beta-D-fructose 6-phosphate [RHEA:11816]
Member: triose-phosphate isomerase (EC 5.3.1.1). Genes: tpiA (SAMN05444972_101186, A0A1I6NW03)
  D-glyceraldehyde 3-phosphate = dihydroxyacetone phosphate [RHEA:18585]
Member: phosphoenolpyruvate carboxykinase (ATP) (EC 4.1.1.49). Genes: pckA (SAMN05444972_107146, A0A1I6SJU0)
  oxaloacetate + ATP = phosphoenolpyruvate + ADP + CO2 [RHEA:18617]
Member: L-serine ammonia-lyase (EC 4.3.1.17). Genes: SAMN05444972_103125 (A0A1I6QG75)
  L-serine = pyruvate + NH4(+) [RHEA:19169]
